Organism: Mus musculus (translated from human by orthology)
Evidence: text mining, prediction, high-throughput screens or automatic expansion of pathway diagrams; not curated as such by hand

Text-mined or predicted regulation:
- Mycn (N-myc proto-oncogene protein) regulates transcription of [this gene product] [HTRIdb, DoRothEA confidence D; PMID 16093321]
- Nr1i2 (Nuclear receptor subfamily 1 group I member 2) regulates transcription of [this gene product] [HTRIdb, DoRothEA confidence D; PMID 19129222]
- Transcription factors without a cited paper, each regulates transcription of [this gene product]: Cebpg, Fos, Kmt2a, Mef2a, Nfkb2, Onecut1, Relb, Znf750 [ReMap, DoRothEA confidence D]

Target: Map3k20
Identifier: Q9ESL4
Protein name: Mitogen-activated protein kinase kinase kinase 20